Organism: Chryseobacterium artocarpi. Proteins placed by automatic annotation (unreviewed entries).

Sub-pathway: chorismate from D-erythrose 4-phosphate and phosphoenolpyruvate
Step 3 of 7: 3-dehydroquinate dehydratase (EC 4.2.1.10). Genes: aroQ (BBI01_16195, A0A1B8ZDH6)
  3-dehydroquinate = 3-dehydroshikimate + H2O [RHEA:21096]
Step 5 of 7: shikimate kinase (EC 2.7.1.71). Genes: aroK (BBI01_19710, A0A1B8Z8Z5)
  shikimate + ATP = 3-phosphoshikimate + ADP + H(+) [RHEA:13121]
Step 6 of 7: 3-phosphoshikimate 1-carboxyvinyltransferase (EC 2.5.1.19). Genes: BBI01_13775 (A0A1B8ZHA4)
  3-phosphoshikimate + phosphoenolpyruvate = 5-O-(1-carboxyvinyl)-3-phosphoshikimate + phosphate [RHEA:21256]
Step 7 of 7: chorismate synthase (EC 4.2.3.5). Genes: aroC (BBI01_12115, A0A1B8ZGL3)
  5-O-(1-carboxyvinyl)-3-phosphoshikimate = chorismate + phosphate [RHEA:21020]

Pathway: chorismate biosynthesis (metabolic intermediate biosynthesis) in Chryseobacterium artocarpi.
